dipyrromethane cofactor biosynthesis

Organism: Synechococcus sp. PCC 11901
Source: CyanoCyc_PCC11901 (gene list; steps from MetaCyc) (computationally predicted pathway/genome database)

Steps:
1. an apo-[hydroxymethylbilane synthase]-L-cysteine + preuroporphyrinogen => a [hydroxymethylbilane synthase] ES2 intermediate + H2O (RXN-21522)
2. a [hydroxymethylbilane synthase] ES2 intermediate + porphobilinogen => a [hydroxymethylbilane synthase] ES3 intermediate + ammonium (RXN-21523)
3. a [hydroxymethylbilane synthase] ES3 intermediate + porphobilinogen => a [hydroxymethylbilane synthase] ES4 intermediate + ammonium (RXN-21524)
4. a [hydroxymethylbilane synthase] ES4 intermediate + H2O => preuroporphyrinogen + a holo-[hydroxymethylbilane synthase] (RXN-21525)

Genes (1): FEK30_RS12335

Identifier: PWY-8159
Pathway class: Enzyme Cofactor Biosynthesis
Expected taxonomic range: Eukaryota; Bacteria; Archaea
